Organism: Miscanthus sinensis
Source: MapMan bin assignment (PLAZA 5.0)

Genes assigned to this bin (2):
- Misin01G402800
- Misin02G411400

MapMan bin: External stimuli response > light > red/far red light > PHY-A translocation regulator (FHY1/FHL)
Identifier: 26.1.1.2
Parent bin: External stimuli response > light > red/far red light
